Metalloprotease DUBs

Organism: Dictyostelium discoideum
Source: Reactome R-DDI-5689901

Inferred computationally, by protein orthology, from the curated human pathway; names of forms and residue numbers follow that pathway's proteins.

Parent pathway: Deubiquitination

PMID: 23845989, 14737182, 12183636, 12183637

Steps (the source gives no order):

(1) STAMBPL1 is a deubiquitinase
Inputs: K63polyUb
Outputs: K63-Ub
Takes place in: cytosol
Catalyst: STAMBPL1 (DG1039), K63-linked deubiquitinase activity
Where:
  K63-Ub = any of Homologues of Ub-63-RPS27A(1-76), Homologues of Ub-139-UBB(77-152), Homologues of Ub-215-UBB(153-228), Ub-63-UBC(1-76) (ubqO)
  Homologues of Ub-63-RPS27A(1-76) = any of Ub-63-RPS27A(1-76) (ubqD), Ub-63-RPS27A(1-76) (ubqF), Ub-63-RPS27A(1-76) (ubqG), Ub-63-RPS27A(1-76) (ubqI), Ub-63-RPS27A(1-76) (ubqH), Ub-63-RPS27A(1-76) (ubqJ), Ub-63-RPS27A(1-76) (ubqB)
  Ub-63-RPS27A(1-76) (ubqD): with ubiquitinylated lysine at 63
  Ub-63-RPS27A(1-76) (ubqF): with ubiquitinylated lysine at 63
  Ub-63-RPS27A(1-76) (ubqG): with ubiquitinylated lysine at 63
  Ub-63-RPS27A(1-76) (ubqI): with ubiquitinylated lysine at 63
  Ub-63-RPS27A(1-76) (ubqH): with ubiquitinylated lysine at 63
  Ub-63-RPS27A(1-76) (ubqJ): with ubiquitinylated lysine at 63
  Ub-63-RPS27A(1-76) (ubqB): with ubiquitinylated lysine at 63
  Homologues of Ub-139-UBB(77-152) = any of Ub-139-UBB(77-152) (ubqD), Ub-139-UBB(77-152) (ubqF), Ub-139-UBB(77-152) (ubqG), Ub-139-UBB(77-152) (ubqI), Ub-139-UBB(77-152) (ubqH), Ub-139-UBB(77-152) (ubqJ), Ub-139-UBB(77-152) (ubqB)
  Ub-139-UBB(77-152) (ubqD): with ubiquitinylated lysine at 139
  Ub-139-UBB(77-152) (ubqF): with ubiquitinylated lysine at 139
  Ub-139-UBB(77-152) (ubqG): with ubiquitinylated lysine at 139
  Ub-139-UBB(77-152) (ubqI): with ubiquitinylated lysine at 139
  Ub-139-UBB(77-152) (ubqH): with ubiquitinylated lysine at 139
  Ub-139-UBB(77-152) (ubqJ): with ubiquitinylated lysine at 139
  Ub-139-UBB(77-152) (ubqB): with ubiquitinylated lysine at 139
  Homologues of Ub-215-UBB(153-228) = any of Ub-215-UBB(153-228) (ubqD), Ub-215-UBB(153-228) (ubqF), Ub-215-UBB(153-228) (ubqG), Ub-215-UBB(153-228) (ubqI), Ub-215-UBB(153-228) (ubqH), Ub-215-UBB(153-228) (ubqJ), Ub-215-UBB(153-228) (ubqB)
  Ub-215-UBB(153-228) (ubqD): with ubiquitinylated lysine at 215
  Ub-215-UBB(153-228) (ubqF): with ubiquitinylated lysine at 215
  Ub-215-UBB(153-228) (ubqG): with ubiquitinylated lysine at 215
  Ub-215-UBB(153-228) (ubqI): with ubiquitinylated lysine at 215
  Ub-215-UBB(153-228) (ubqH): with ubiquitinylated lysine at 215
  Ub-215-UBB(153-228) (ubqJ): with ubiquitinylated lysine at 215
  Ub-215-UBB(153-228) (ubqB): with ubiquitinylated lysine at 215
  Ub-63-UBC(1-76) (ubqO): with ubiquitinylated lysine at 63
PMID: 14728725, 18758443, 12810066

(2) MYSM1 deubiquitinates Histone H2A
Inputs: H2O + MYSM1:EP300:KAT2B:Ub-histone H2A
Outputs: MYSM1:EP300:KAT2B:Histone H2A + Ubiquitin
Takes place in: nucleoplasm
Catalyst: MYSM1:EP300:KAT2B:Ub-histone H2A, cysteine-type deubiquitinase activity (EC 3.4.19.12)
Where:
  MYSM1:EP300:KAT2B:Ub-histone H2A = complex of Ub-histone H2A, MYSM1:EP300:KAT2B
  Ub-histone H2A = any of Homologues of Ub-HIST3H2A, Ub-histone HIST2H2A, HIST1H2AA-D,G-H,J
  Homologues of Ub-HIST3H2A = any of H2Av3(2-130) {ubiquitinylated lysine at 120}, H2Av2(2-130) {ubiquitinylated lysine at 120}, H2Av1(2-130) {ubiquitinylated lysine at 120}, H2AX(2-130) {ubiquitinylated lysine at 120}
  Ub-histone HIST2H2A = any of Homologues of Ub-HIST3H2A, Homologues of Ub-HIST2H2AC
  Homologues of Ub-HIST2H2AC = any of H2Av3(2-129) {ubiquitinylated lysine at 120}, H2Av2(2-129) {ubiquitinylated lysine at 120}, H2Av1(2-129) {ubiquitinylated lysine at 120}, H2AX(2-129) {ubiquitinylated lysine at 120}
  HIST1H2AA-D,G-H,J = any of Homologues of Ub-HIST1H2AA, Homologues of Ub-HIST3H2A, Homologues of Ub-HIST1H2AH
  Homologues of Ub-HIST1H2AA = any of H2Av3(2-131) {ubiquitinylated lysine at 120}, H2Av2(2-131) {ubiquitinylated lysine at 120}, H2Av1(2-131) {ubiquitinylated lysine at 120}, H2AX(2-131) {ubiquitinylated lysine at 120}
  Homologues of Ub-HIST1H2AH = any of H2Av3(2-128) {ubiquitinylated lysine at 120}, H2Av2(2-128) {ubiquitinylated lysine at 120}, H2Av1(2-128) {ubiquitinylated lysine at 120}, H2AX(2-128) {ubiquitinylated lysine at 120}
  MYSM1:EP300:KAT2B = complex of gcn5(1-832), mybG, Ghost homologue of EP300
  MYSM1:EP300:KAT2B:Histone H2A = complex of Histone H2A, MYSM1:EP300:KAT2B
  Histone H2A = any of Histone HIST1H2A, Histone HIST2H2A, Homologues of HIST1H2AB
  Histone HIST1H2A = any of Homologues of HIST1H2AA, Homologues of HIST1H2AB, Homologues of HIST1H2AJ
  Homologues of HIST1H2AA = any of H2Av3(2-131), H2Av2(2-131), H2Av1(2-131), H2AX(2-131)
  Homologues of HIST1H2AB = any of H2Av3(2-130), H2Av2(2-130), H2Av1(2-130), H2AX(2-130)
  Homologues of HIST1H2AJ = any of H2Av3(2-128), H2Av2(2-128), H2Av1(2-128), H2AX(2-128)
  Histone HIST2H2A = any of Homologues of HIST1H2AB, Homologues of HIST2H2AC
  Homologues of HIST2H2AC = any of H2Av3(2-129), H2Av2(2-129), H2Av1(2-129), H2AX(2-129)
  Ubiquitin = any of Homologues of RPS27A(1-76), Homologues of UBB(77-152), Homologues of UBB(153-228), ubqO(1-76)
  Homologues of RPS27A(1-76) = any of ubqD(1-76), ubqF(1-76), ubqG(1-76), ubqI(1-76), ubqH(1-76), ubqJ(1-76), ubqB(1-76)
  Homologues of UBB(77-152) = any of ubqD(77-152), ubqF(77-152), ubqG(77-152), ubqI(77-152), ubqH(77-152), ubqJ(77-152), ubqB(77-152)
  Homologues of UBB(153-228) = any of ubqD(153-228), ubqF(153-228), ubqG(153-228), ubqI(153-228), ubqH(153-228), ubqJ(153-228), ubqB(153-228)
PMID: 17707232

(3) PSMD14 cleaves K63-linked ubiquitin
Inputs: K63polyUb
Outputs: K63-Ub
Takes place in: cytosol
Catalyst: PSMD14, K63-linked deubiquitinase activity
PMID: 22909820, 12183636, 12353037

Participating genes (16): DG1039, H2AX, H2Av1, H2Av2, H2Av3, gcn5, mybG, psmD14, ubqB, ubqD, ubqF, ubqG, ubqH, ubqI, ubqJ, ubqO